Solute transport > carrier-mediated transport > MFS superfamily > OCT family
Brassica rapa, MapMan bin assignment (PLAZA 5.0)

Identifier: 24.2.2.3
Parent bin: Solute transport > carrier-mediated transport > MFS superfamily
Child terms with annotated genes: Solute transport > carrier-mediated transport > MFS superfamily > OCT family > nicotinate transporter (NiaP) (2); Solute transport > carrier-mediated transport > MFS superfamily > OCT family > organic cation transporter (OCT) (13)

Solute transport > carrier-mediated transport > MFS superfamily > OCT family > nicotinate transporter (NiaP) (2):
- BraA01t04082Z
- BraA03t12953Z

Solute transport > carrier-mediated transport > MFS superfamily > OCT family > organic cation transporter (OCT) (13):
- BraA06t24395Z
- BraA02t06905Z
- BraA02t07280Z
- BraA02t06902Z
- BraA07t31466Z
- BraA08t35058Z
- BraA02t07282Z
- BraA06t24396Z
- BraA07t30360Z
- BraA07t31953Z
- BraA07t31958Z
- BraA05t21695Z
- BraA07t31957Z
